Selenocysteinyl-tRNA(Sec) biosynthesis in Pseudocercospora fuligena

Class: Aminoacyl-tRNA biosynthesis. Proteins placed by automatic annotation (unreviewed entries).

Other members. Genes: HII31_13001 (A0A8H6VG37)
